# Lipid metabolism > fatty acid metabolism > fatty acid degradation > glyoxylate cycle > acetate-malate shunt

Organism: Cucumis sativus
Source: MapMan bin assignment (MapMan store resource 536)

Lipid metabolism > fatty acid metabolism > fatty acid degradation > glyoxylate cycle > acetate-malate shunt > peroxisomal acetyl-CoA synthetase (ACN/BZU) (1):
- csav3_3g015070

Identifier: 5.1.9.6.6
Parent bin: Lipid metabolism > fatty acid metabolism > fatty acid degradation > glyoxylate cycle
Child terms with annotated genes: Lipid metabolism > fatty acid metabolism > fatty acid degradation > glyoxylate cycle > acetate-malate shunt > peroxisomal acetyl-CoA synthetase (ACN/BZU) (1)
